Organism: Mus musculus (translated from human by orthology)

Regulation collected from pathway and interaction resources:
Signalling regulators without a cited paper, each activates [this gene product]: Rcc1 [Wang]
Ar (Androgen receptor) regulates transcription of [this gene product] [HTRIdb; PMID 20610535]
Usf1 (Upstream stimulatory factor 1) induces transcription of [this gene product] [DoRothEA-A, ENCODE-proximal, HOCOMOCO, JASPAR, ORegAnno, DoRothEA confidence A; PMID 22951020]
Phosphorylation at Thr1515 by Mtor [PhosphoSite]
Binding partners, no direction known: Nup155 [HINT, Wang; PMID 27081072, 35679397]; Nup205 [HINT, Wang; PMID 35679397]; Nup93 [HINT, Wang; PMID 35679397]; Nup98 [HINT, Wang; PMID 35679397, 35679425]

Target: Nup188
Identifier: Q6ZQH8
Protein name: Nucleoporin NUP188